LPS lipid A biosynthesis in Metapseudomonas resinovorans NBRC 106553

Class: Bacterial outer membrane biogenesis. Proteins placed by automatic annotation (unreviewed entries).

Member: glucosamine-1-phosphate N-acetyltransferase (EC 2.3.1.157); UDP-N-acetylglucosamine diphosphorylase (EC 2.7.7.23). Genes: glmU (PCA10_56340, S6B2D7)
  alpha-D-glucosamine 1-phosphate + acetyl-CoA = N-acetyl-alpha-D-glucosamine 1-phosphate + CoA + H(+) [RHEA:13725]
  N-acetyl-alpha-D-glucosamine 1-phosphate + UTP + H(+) = UDP-N-acetyl-alpha-D-glucosamine + diphosphate [RHEA:13509]
Member: UDP-3-O-(3-hydroxymyristoyl)glucosamine N-acyltransferase (EC 2.3.1.191). Genes: lpxD (PCA10_45240, S6AZA3)
  a UDP-3-O-[(3R)-3-hydroxyacyl]-alpha-D-glucosamine + a (3R)-hydroxyacyl-[ACP] = a UDP-2-N,3-O-bis[(3R)-3-hydroxyacyl]-alpha-D-glucosamine + holo-[ACP] + H(+) [RHEA:53836]
Member: lipid-A-disaccharide synthase (EC 2.4.1.182). Genes: lpxB (PCA10_45210, S6AVH3)
  a lipid X + a UDP-2-N,3-O-bis[(3R)-3-hydroxyacyl]-alpha-D-glucosamine = a lipid A disaccharide + UDP + H(+) [RHEA:67828]
